Iron-sulfur cluster biosynthesis in Verticillium alfalfae VaMs.102

Class: Cofactor biosynthesis. Proteins placed by automatic annotation (unreviewed entries).

Other members. Genes: VDBG_07072 (C9SQ37)
